Organism: Solanum tuberosum

Inferred computationally, by protein orthology, from the curated rice pathway; names of forms and residue numbers follow that pathway's proteins.

Steps (the source gives no order):

Reaction 1: 2-dehydro-3-deoxyphosphooctonate aldolase
Reaction: D-arabinose 5-phosphate + H2O + PEP -> 3-deoxy-D-manno-octulosonate 8-P + Pi
Location: cytosol
Catalyst: LOC102602925, 3-deoxy-8-phosphooctulonate synthase activity (EC 2.5.1.55)
Where:
  D-arabinose 5-phosphate = aldehydo-D-arabinose 5-phosphate
  PEP = phosphonatoenolpyruvate
  3-deoxy-D-manno-octulosonate 8-P = 8-phospho-3-deoxy-D-manno-oct-2-ulosonic acid

Reaction 2: 3-deoxy-manno-octulosonate cytidylyltransferase
Reaction: 3-deoxy-D-manno-octulosonate + CTP -> CMP-3-deoxy-D-manno-octulosonate + PPi
Location: cytosol
Catalyst: Homologues of 3-deoxy-manno-octulosonate cytidylyltransferase (LOC_OS05G48750.1), 3-deoxy-manno-octulosonate cytidylyltransferase activity (EC 2.7.7.38)
Where:
  3-deoxy-D-manno-octulosonate = keto-3-deoxy-D-manno-octulosonic acid
  CMP-3-deoxy-D-manno-octulosonate = CMP-3-deoxy-alpha-D-manno-octulosonic acid
  Homologues of 3-deoxy-manno-octulosonate cytidylyltransferase (LOC_OS05G48750.1) = any of LOC102596291, PGSC0003DMG402012419

Members (3): LOC102596291, LOC102602925, PGSC0003DMG402012419

Name of the pathway: CMP-KDO biosynthesis II (from D-arabinose 5-phosphate)
Plant Reactome R-STU-1119532; GO: purine deoxyribonucleotide biosynthetic process (GO:0009153)

Part of: Carbohydrate metabolism